Organism: Arachis hypogaea

Inferred computationally, by protein orthology, from the curated rice pathway; names of forms and residue numbers follow that pathway's proteins.

Steps (the source gives no order; links and order are inferred where one step's product is used by another):

Step 1. Formation of EDS1/PAD4 complex
Reaction: Homologues of PAD4/EDS1 (OS11G0195500) + Homologues of PAD4/EDS1 (Os09g0392100) → EDS1/PAD4 complex
Location: cytosol
Activated by: ST
Where:
  Homologues of PAD4/EDS1 (OS11G0195500) = any of LOC112733052, LOC112707957
  Homologues of PAD4/EDS1 (Os09g0392100) = any of LOC112802586, LOC112750662, LOC112802583, LOC112750666, arahy.Tifrunner.gnm2.ann2.Ah15g356500, LOC112802585
  EDS1/PAD4 complex = complex of Homologues of PAD4/EDS1 (OS11G0195500), Homologues of PAD4/EDS1 (Os09g0392100)
  ST = salicylate
Next: step 2

Step 2. Nuclear uptake of EDs1/PAD4 complex
Reaction: EDS1/PAD4 complex [cytosol] → EDS1/PAD4 complex [nucleoplasm]
Next: step 3

Step 3. Transcription of ICS1(Os09g0361500)
Outputs: Homologues of ICS1(Os09g0361500)
Location: nucleoplasm
Activated by: activated CaM/CBP60g/SARD1 complex | EDS1/PAD4 complex | CPK5/Ca2+/WRKY complex
Negative regulators: activated CaM/CBP60a complex
Where:
  Homologues of ICS1(Os09g0361500) = any of LOC112743575, LOC112748163, arahy.Tifrunner.gnm2.ann2.Ah12g303200, LOC112796953
  activated CaM/CBP60g/SARD1 complex = complex of Homologues of Os02g0177800, Homologues of OS01G0134700, CaM/Ca2+
  Homologues of Os02g0177800 = any of arahy.Tifrunner.gnm2.ann2.Ah03g456100, arahy.Tifrunner.gnm2.ann2.Ah12g436600, LOC112714662, LOC112698385, LOC112783946, LOC112723531
  Homologues of OS01G0134700 = any of LOC112802242, LOC112790309, arahy.Tifrunner.gnm2.ann2.Ah13g287200, LOC112751094
  CaM/Ca2+ = complex of Ca2+, Ghost homologue of CaM
  activated CaM/CBP60a complex = complex of Homologues of Os03g0436300, CaM/Ca2+
  Homologues of Os03g0436300 = any of LOC112695800, LOC112722387
  CPK5/Ca2+/WRKY complex = complex of CPK5/Ca2+ complex, Homologues of Os06g0649000
  CPK5/Ca2+ complex = complex of Homologues of OS02G0685900, Ca2+
  Homologues of OS02G0685900 = any of LOC112765252, LOC112734920
  Homologues of Os06g0649000 = any of LOC112709738, LOC112755784, LOC112785065, LOC112715984, LOC112697558, LOC112775437

Step 4. Transcription of WRKY 13
Outputs: Homologues of OsWRKY13
Location: nucleoplasm
Where:
  Homologues of OsWRKY13 = any of LOC112707218, LOC112772774
Next: step 5

Step 5. Transcription of WRKY42
Outputs: Homologues of WRKY42
Location: nucleoplasm
Negative regulators: Homologues of OsWRKY13
Where:
  Homologues of WRKY42 = any of LOC112723615, LOC112738192, LOC112697364, LOC112790328

Step 6. SSN2 binds TGA/activated NPR1
Reaction: Homologues of SSN2 (Os07g0593200) + TGA/activated NPR1 → TGA/NPR1/SSN2 complex
Location: nucleoplasm
Where:
  Homologues of SSN2 (Os07g0593200) = any of LOC112711046, arahy.Tifrunner.gnm2.ann2.Ah19g311100
  TGA/activated NPR1 = complex of activated NPR1/NH1, TGA2/4 like
  activated NPR1/NH1 = complex of Ghost homologue of OsNH1/NPR1 like (OS01G0194300), Cu2+, salicylate
  TGA2/4 like = any of Homologues of OS03G0318600, Homologues of OS01G0859500
  Homologues of OS03G0318600 = any of LOC112785040, LOC112756323, LOC112716962, LOC112772646, LOC112707626, LOC112695933
  Homologues of OS01G0859500 = any of arahy.Tifrunner.gnm2.ann2.Ah03g003200, arahy.Tifrunner.gnm2.ann2.Ah03g003700, LOC112706913, LOC112736375, LOC112772344
  TGA/NPR1/SSN2 complex = complex of TGA/activated NPR1, Homologues of SSN2 (Os07g0593200)

Step 7. Cu2+ Salicylic acid activate NPR3/NPR4
Reaction: Homologues of OsNH3/OsNH2/NPR3/NPR4 Like (OS01G0767900) + Cu2+ + ST → activated NPR3/NPR4
Location: cytosol
Where:
  Homologues of OsNH3/OsNH2/NPR3/NPR4 Like (OS01G0767900) = any of LOC112702066, LOC112741423, LOC112796125, LOC112767297
  activated NPR3/NPR4 = complex of Cu2+, ST, Homologues of OsNH3/OsNH2/NPR3/NPR4 Like (OS01G0767900)

Step 8. SA binds and activates OsMPK6
Reaction: ST + Homologues of MPK6(Os10g0533600) → activated MPK6
Location: cytosol
Where:
  Homologues of MPK6(Os10g0533600) = any of LOC112749683, LOC112790858, LOC112732647
  activated MPK6 = complex of ST, Homologues of MPK6(Os10g0533600)

Step 9. Homologous recombination DNA repair (BRCA2A like)
Reaction: Homologues of BRCA2A like (OS01G0164800) + DNA breakage → Homologous recombination/ DNA repair
Location: nucleoplasm
Where:
  Homologues of BRCA2A like (OS01G0164800) = any of LOC112740860, LOC112795580

Step 10. Homologous recombiantion DNA repair (RAD51)
Reaction: Homologues of RAD51 (Os12g0497300) + DNA breakage → Homologous recombination/ DNA repair
Location: nucleoplasm
Activated by: salicylate
Where:
  Homologues of RAD51 (Os12g0497300) = any of arahy.Tifrunner.gnm2.ann2.Ah19g452000, LOC112772109

Genes (62): LOC112695800, LOC112695933, LOC112697364, LOC112697558, LOC112698385, LOC112702066, LOC112706913, LOC112707218, LOC112707626, LOC112707957, LOC112709738, LOC112711046, LOC112714662, LOC112715984, LOC112716962, LOC112722387, LOC112723531, LOC112723615, LOC112732647, LOC112733052, LOC112734920, LOC112736375, LOC112738192, LOC112740860, LOC112741423, LOC112743575, LOC112748163, LOC112749683, LOC112750662, LOC112750666, LOC112751094, LOC112755784, LOC112756323, LOC112765252, LOC112767297, LOC112772109, LOC112772344, LOC112772646, LOC112772774, LOC112775437, LOC112783946, LOC112785040, LOC112785065, LOC112790309, LOC112790328, LOC112790858, LOC112795580, LOC112796125, LOC112796953, LOC112802242, LOC112802583, LOC112802585, LOC112802586, arahy.Tifrunner.gnm2.ann2.Ah03g003200, arahy.Tifrunner.gnm2.ann2.Ah03g003700, arahy.Tifrunner.gnm2.ann2.Ah03g456100, arahy.Tifrunner.gnm2.ann2.Ah12g303200, arahy.Tifrunner.gnm2.ann2.Ah12g436600, arahy.Tifrunner.gnm2.ann2.Ah13g287200, arahy.Tifrunner.gnm2.ann2.Ah15g356500, arahy.Tifrunner.gnm2.ann2.Ah19g311100, arahy.Tifrunner.gnm2.ann2.Ah19g452000

These steps make up the pathway: Salicylic acid signaling
Plant Reactome R-AHY-6788019

Part of: Hormone signaling, transport, and metabolism